Organism: Yamadazyma tenuis ATCC 10573. Proteins placed by automatic annotation (unreviewed entries).

Member: UDP-N-acetylglucosamine--dolichyl-phosphate N-acetylglucosaminephosphotransferase (EC 2.7.8.15). Genes: CANTEDRAFT_115214 (G3B8M1)
  a di-trans,poly-cis-dolichyl phosphate + UDP-N-acetyl-alpha-D-glucosamine = an N-acetyl-alpha-D-glucosaminyl-diphospho-di-trans,poly-cis-dolichol + UMP [RHEA:13289]
Member: chitobiosyldiphosphodolichol beta-mannosyltransferase (EC 2.4.1.142). Genes: CANTEDRAFT_101732 (G3AY01)
  an N,N'-diacetylchitobiosyl-diphospho-di-trans,poly-cis-dolichol + GDP-alpha-D-mannose = a beta-D-Man-(1->4)-beta-D-GlcNAc-(1->4)-alpha-D-GlcNAc-diphospho-di-trans,poly-cis-dolichol + GDP + H(+) [RHEA:13865]
Member: dolichyl-phosphate-mannose--protein mannosyltransferase (EC 2.4.1.109). Genes: CANTEDRAFT_92058 (G3AXZ7), CANTEDRAFT_125279 (G3B9M7)
  a di-trans,poly-cis-dolichyl beta-D-mannosyl phosphate + L-seryl-[protein] = 3-O-(alpha-D-mannosyl)-L-seryl-[protein] + a di-trans,poly-cis-dolichyl phosphate + H(+) [RHEA:17377]
  a di-trans,poly-cis-dolichyl beta-D-mannosyl phosphate + L-threonyl-[protein] = 3-O-(alpha-D-mannosyl)-L-threonyl-[protein] + a di-trans,poly-cis-dolichyl phosphate + H(+) [RHEA:53396]
Member: dolichyl-phosphate beta-D-mannosyltransferase (EC 2.4.1.83). Genes: CANTEDRAFT_114103 (G3B338)
  a di-trans,poly-cis-dolichyl phosphate + GDP-alpha-D-mannose = a di-trans,poly-cis-dolichyl beta-D-mannosyl phosphate + GDP [RHEA:21184]
Member: dolichyl-diphosphooligosaccharide--protein glycotransferase (EC 2.4.99.18). Genes: CANTEDRAFT_110563 (G3BC53)
  a di-trans,poly-cis-dolichyl diphosphooligosaccharide + L-asparaginyl-[protein] = N(4)-(oligosaccharide-(1->4)-N-acetyl-beta-D-glucosaminyl-(1->4)-N-acetyl-beta-D-glucosaminyl)-L-asparaginyl-[protein] + a di-trans,poly-cis-dolichyl diphosphate + H(+) [RHEA:22980]
Member: GDP-Man:Man1GlcNAc2-PP-dolichol alpha-1,3-mannosyltransferase (EC 2.4.1.132); GDP-Man:Man2GlcNAc2-PP-dolichol alpha-1,6-mannosyltransferase (EC 2.4.1.257). Genes: CANTEDRAFT_115508 (G3BAG2)
  a beta-D-Man-(1->4)-beta-D-GlcNAc-(1->4)-alpha-D-GlcNAc-diphospho-di-trans,poly-cis-dolichol + GDP-alpha-D-mannose = an alpha-D-Man-(1->3)-beta-D-Man-(1->4)-beta-D-GlcNAc-(1->4)-alpha-D-GlcNAc-diphospho-di-trans,poly-cis-dolichol + GDP + H(+) [RHEA:29515]
  an alpha-D-Man-(1->3)-beta-D-Man-(1->4)-beta-D-GlcNAc-(1->4)-alpha-D-GlcNAc-diphospho-di-trans,poly-cis-dolichol + GDP-alpha-D-mannose = an alpha-D-Man-(1->3)-[alpha-D-Man-(1->6)]-beta-D-Man-(1->4)-beta-D-GlcNAc-(1->4)-alpha-D-GlcNAc-diphospho-di-trans,poly-cis-dolichol + GDP + H(+) [RHEA:29519]
Member: GDP-Man:Man3GlcNAc2-PP-dolichol alpha-1,2-mannosyltransferase (EC 2.4.1.131). Genes: CANTEDRAFT_120237 (G3B210)
  an alpha-D-Man-(1->3)-[alpha-D-Man-(1->6)]-beta-D-Man-(1->4)-beta-D-GlcNAc-(1->4)-alpha-D-GlcNAc-diphospho-di-trans,poly-cis-dolichol + 2 GDP-alpha-D-mannose = an alpha-D-Man-(1->2)-alpha-D-Man-(1->2)-alpha-D-Man-(1->3)-[alpha-D-Man-(1->6)]-beta-D-Man-(1->4)-beta-D-GlcNAc-(1->4)-alpha-D-GlcNAc-diphospho-di-trans,poly-cis-dolichol + 2 GDP + 2 H(+) [RHEA:29523]
Member: dolichyl-P-Man:Man5GlcNAc2-PP-dolichol alpha-1,3-mannosyltransferase (EC 2.4.1.258). Genes: CANTEDRAFT_104274 (G3B1L9)
  an alpha-D-Man-(1->2)-alpha-D-Man-(1->2)-alpha-D-Man-(1->3)-[alpha-D-Man-(1->6)]-beta-D-Man-(1->4)-beta-D-GlcNAc-(1->4)-alpha-D-GlcNAc-diphospho-di-trans,poly-cis-dolichol + a di-trans,poly-cis-dolichyl beta-D-mannosyl phosphate = an alpha-D-Man-(1->2)-alpha-D-Man-(1->2)-alpha-D-Man-(1->3)-[alpha-D-Man-(1->3)-alpha-D-Man-(1->6)]-beta-D-Man-(1->4)-beta-D-GlcNAc-(1->4)-alpha-D-GlcNAc-diphospho-di-trans,poly-cis-dolichol + a di-trans,poly-cis-dolichyl phosphate + H(+) [RHEA:29527]
Member: dolichyl-P-Man:Man7GlcNAc2-PP-dolichol alpha-1,6-mannosyltransferase (EC 2.4.1.260). Genes: CANTEDRAFT_104497 (G3B1S5)
  an alpha-D-Man-(1->2)-alpha-D-Man-(1->2)-alpha-D-Man-(1->3)-[alpha-D-Man-(1->2)-alpha-D-Man-(1->3)-alpha-D-Man-(1->6)]-beta-D-Man-(1->4)-beta-D-GlcNAc-(1->4)-alpha-D-GlcNAc-diphospho-di-trans,poly-cis-dolichol + a di-trans,poly-cis-dolichyl beta-D-mannosyl phosphate = an alpha-D-Man-(1->2)-alpha-D-Man-(1->2)-alpha-D-Man-(1->3)-[alpha-D-Man-(1->2)-alpha-D-Man-(1->3)-[alpha-D-Man-(1->6)]-alpha-D-Man-(1->6)]-beta-D-Man-(1->4)-beta-D-GlcNAc-(1->4)-alpha-D-GlcNAc-diphospho-di-trans,poly-cis-dolichol + a di-trans,poly-cis-dolichyl phosphate + H(+) [RHEA:29535]
Member: dolichyl-P-Glc:Glc2Man9GlcNAc2-PP-dolichol alpha-1,2-glucosyltransferase (EC 2.4.1.256). Genes: CANTEDRAFT_99436 (G3B8T7)
  an alpha-D-Glc-(1->3)-alpha-D-Glc-(1->3)-alpha-D-Man-(1->2)-alpha-D-Man-(1->2)-alpha-D-Man-(1->3)-[alpha-D-Man-(1->2)-alpha-D-Man-(1->3)-[alpha-D-Man-(1->2)-alpha-D-Man-(1->6)]-alpha-D-Man-(1->6)]-beta-D-Man-(1->4)-beta-D-GlcNAc-(1->4)-alpha-D-GlcNAc-diphospho-di-trans,poly-cis-dolichol + a di-trans,poly-cis-dolichyl beta-D-glucosyl phosphate = a alpha-D-Glc-(1->2)-alpha-D-Glc-(1->3)-alpha-D-Glc-(1->3)-alpha-D-Man-(1->2)-alpha-D-Man-(1->2)-alpha-D-Man-(1->3)-[alpha-D-Man-(1->2)-alpha-D-Man-(1->3)-[alpha-D-Man-(1->2)-alpha-D-Man-(1->6)]-alpha-D-Man-(1->6)]-beta-D-Man-(1->4)-beta-D-GlcNAc-(1->4)-alpha-D-GlcNAc-diphospho-di-trans,poly-cis-dolichol + a di-trans,poly-cis-dolichyl phosphate + H(+) [RHEA:29543]
Member: dolichyl-P-Glc:Glc1Man9GlcNAc2-PP-dolichol alpha-1,3-glucosyltransferase (EC 2.4.1.265). Genes: CANTEDRAFT_126839 (G3BFJ8)
  an alpha-D-Glc-(1->3)-alpha-D-Man-(1->2)-alpha-D-Man-(1->2)-alpha-D-Man-(1->3)-[alpha-D-Man-(1->2)-alpha-D-Man-(1->3)-[alpha-D-Man-(1->2)-alpha-D-Man-(1->6)]-alpha-D-Man-(1->6)]-beta-D-Man-(1->4)-beta-D-GlcNAc-(1->4)-alpha-D-GlcNAc-diphospho-di-trans,poly-cis-dolichol + a di-trans,poly-cis-dolichyl beta-D-glucosyl phosphate = an alpha-D-Glc-(1->3)-alpha-D-Glc-(1->3)-alpha-D-Man-(1->2)-alpha-D-Man-(1->2)-alpha-D-Man-(1->3)-[alpha-D-Man-(1->2)-alpha-D-Man-(1->3)-[alpha-D-Man-(1->2)-alpha-D-Man-(1->6)]-alpha-D-Man-(1->6)]-beta-D-Man-(1->4)-beta-D-GlcNAc-(1->4)-alpha-D-GlcNAc-diphospho-di-trans,poly-cis-dolichol + a di-trans,poly-cis-dolichyl phosphate + H(+) [RHEA:31307]
Member: ditrans,polycis-polyprenyl diphosphate synthase [(2E,6E)-farnesyl diphosphate specific] (EC 2.5.1.87). Genes: CANTEDRAFT_115880 (G3B8S3)
  n isopentenyl diphosphate + (2E,6E)-farnesyl diphosphate = a di-trans,poly-cis-polyprenyl diphosphate + n diphosphate [RHEA:53008]
Member: dolichyl-phosphate-mannose--protein mannosyltransferase (EC 2.4.1.109). Genes: CANTEDRAFT_112908 (G3AZA6), CANTEDRAFT_104964 (G3B3B4), CANTEDRAFT_111885 (G3BFL7)
  a di-trans,poly-cis-dolichyl beta-D-mannosyl phosphate + L-threonyl-[protein] = 3-O-(alpha-D-mannosyl)-L-threonyl-[protein] + a di-trans,poly-cis-dolichyl phosphate + H(+) [RHEA:53396]
  a di-trans,poly-cis-dolichyl beta-D-mannosyl phosphate + L-seryl-[protein] = 3-O-(alpha-D-mannosyl)-L-seryl-[protein] + a di-trans,poly-cis-dolichyl phosphate + H(+) [RHEA:17377]
Member: polyprenal reductase (EC 1.3.1.94). Genes: CANTEDRAFT_115976 (G3BEP9)
  a di-trans,poly-cis-dolichal + NADP(+) = a di-trans,poly-cis-polyprenal + NADPH + H(+) [RHEA:80727]
Other members. Genes: CANTEDRAFT_100245 (G3AVY8), CANTEDRAFT_129246 (G3AY81), CANTEDRAFT_101926 (G3AYH6), CANTEDRAFT_101337 (G3AYU9), CANTEDRAFT_112933 (G3AZD8), CANTEDRAFT_113622 (G3B112), CANTEDRAFT_113273 (G3B1Q6), CANTEDRAFT_114087 (G3B306), CANTEDRAFT_105484 (G3B313), CANTEDRAFT_122543 (G3B3P6), CANTEDRAFT_135164 (G3B5Z0), CANTEDRAFT_114319 (G3B6T1), CANTEDRAFT_115272 (G3B972), CANTEDRAFT_114866 (G3BAA2), CANTEDRAFT_109741 (G3BBE4), CANTEDRAFT_126965 (G3BBW3), CANTEDRAFT_110965 (G3BD06), CANTEDRAFT_137417 (G3BDF5), CANTEDRAFT_116375 (G3BDK4), CANTEDRAFT_137126 (G3BF61)

Pathway: protein glycosylation (protein modification) in Yamadazyma tenuis ATCC 10573.
